Pentose phosphate pathway in Hydrogenophilus thermoluteolus TH-1

Genome GCF_003574215.1 (Other_Proteobacteria); 4 of 8 orthologous groups present.

- Rpe, Ribulose-5-phosphate 3-epimerase (COG0036; EC 5.1.3.1): HPTL_RS03555 (WP_119334747.1, 237 aa)
- RpiA, Ribose 5-phosphate isomerase A (COG0120; EC 5.3.1.6): HPTL_RS08645 (WP_119335622.1, 220 aa)
- TktA, Transketolase (COG0021; EC 2.2.1.1): HPTL_RS04285 (WP_119336070.1, 661 aa)
- TalB, Transaldolase (COG0176; EC 2.2.1.2): HPTL_RS07845 (WP_119335493.1, 356 aa)
Not found in this genome: Zwf (COG0364), Pgl (COG0363), Gnd (COG0362), RpiB (COG0698)
